# Protein homeostasis > proteolysis > serine-type peptidase activities > S33-class prolyl aminopeptidase families > prolyl aminopeptidase (PAP1)

Organism: Zea mays
Source: MapMan bin assignment (MapMan store resource 537)

Genes assigned to this bin (3):
- LOC100272740 (Proline iminopeptidase)
- Zm00001d042277
- Zm00001d052638

Identifier: 19.4.2.11.1
Parent bin: Protein homeostasis > proteolysis > serine-type peptidase activities > S33-class prolyl aminopeptidase families
